# Chromatin organisation > DNA methylation > ROS1-mediated DNA demethylation > ROS1-recruitment complex > component IDM1

Organism: Schrenkiella parvula
Source: MapMan bin assignment (PLAZA 5.0)

Genes assigned to this bin (1):
- Sp3g13180

Identifier: 12.5.3.2.2
Parent bin: Chromatin organisation > DNA methylation > ROS1-mediated DNA demethylation > ROS1-recruitment complex
